Pathway: Toxoplasmosis - Acinonyx jubatus (cheetah)
KEGG pathway aju05145
Organism: Acinonyx jubatus (cheetah) (Eukaryotes > Animals > Mammals > Carnivora)
Projected from a reference pathway through KEGG orthologs, so not all of it need apply to this organism.
Class: Human Diseases > Infectious disease: parasitic

## Interactions and regulation (reference wiring, genes placed by orthology)
* Key: -> activation, -| inhibition, => induced expression, =| repressed expression, --- binding, -+- dissociation, ..> indirect effect, -/- lost interaction, ... state change.
* IFNG --- IFNGR1/IFNGR2
* IFNGR1/IFNGR2 --- JAK1/JAK2
* JAK1/JAK2 -> STAT1 (phosphorylation)
* STAT1 -> CIITA
* STAT1 => 106969993 [IRGM]; NOS2
* CIITA => 106976069 [MHC2] group (106976069 [MHC2], 106976089 [MHC2], 106976119 [MHC2], 106976121 [MHC2], 106976122 [MHC2], 106976130 [MHC2], 106976131 [MHC2], 106988373 [MHC2], 106988545 [MHC2], 106989224 [MHC2], 113598914 [MHC2], 113598915 [MHC2])
* LY96 --- TLR4
* TLR4 -> MYD88
* MYD88 -> IRAK1/IRAK4
* IRAK1/IRAK4 -> TRAF6
* TRAF6 -> the complex of TAB1/TAB2 + MAP3K7
* SOCS1 -| JAK1/JAK2 (binding/association)
* LAMC1 group (LAMC1, LAMB1, LAMA2, LAMA1, LAMA5, LAMA3, LAMA4, LAMB2, LAMB3, LAMB4, LAMC2, LAMC3) --- ITGA6/ITGB1
* HSPA8 group (HSPA8, 106969436 [HSPA1_6_8], 106977935 [HSPA1_6_8], 106983502 [HSPA1_6_8], 106983975 [HSPA1_6_8], 128315663 [HSPA1_6_8]) --- TLR2
* TLR2 -> MYD88
* MAP3K7 -> MAP2K3/MAP2K6; CHUK/IKBKB/IKBKG (phosphorylation)
* MAP3K7 -> MAPK9/MAPK10/MAPK8; MAPK3/MAPK1 (phosphorylation, indirect effect)
* MAP2K3/MAP2K6 -> MAPK14 group (MAPK14, MAPK13, MAPK12, MAPK11) (phosphorylation)
* CHUK/IKBKB/IKBKG phosphorylates NFKBIA/NFKBIB
* NFKBIA/NFKBIB -+- NFKB1/RELA
* NFKB1/RELA => NOS2; IL12A/IL12B; TNF; BCL2/BCL2L1; BIRC2 group (BIRC2, XIAP, BIRC7, 106976507 [BIRC2_3])
* BIRC2 group -| CASP9; CASP3
* CASP9 -> CASP3
* TNF --- TNFRSF1A
* TNFRSF1A -> CASP8 (indirect effect)
* CASP8 -> CASP3
* CD40LG --- CD40
* CD40 => IL12A/IL12B (indirect effect)
* GNAI3/GNAI1/GNAO1 -> PIK3CG/PIK3R6/PIK3R5 (indirect effect)
* PIK3CG/PIK3R6/PIK3R5 -> PDPK1 via Phosphatidylinositol-3,4,5-trisphosphate
* PDPK1 -> AKT3/AKT2/AKT1 (phosphorylation)
* AKT3/AKT2/AKT1 -| BAD (phosphorylation)
* 106973875 [CYC] group (106973875 [CYC], 106982840 [CYC], 106986613 [CYC], 128316364 [CYC]) -> CASP9
* PPIF -> CCR5
* CCR5 -> GNAI3/GNAI1/GNAO1
* GNAI3/GNAI1/GNAO1 => IL12A/IL12B (indirect effect)
* ALOX5 is linked to Lipoxin A4 (relation type not given)
* IL10 --- IL10RA/IL10RB
* IL10RA/IL10RB --- JAK1/TYK2
* JAK1/TYK2 -> STAT3 (phosphorylation)
* STAT3 =| IL12A/IL12B (indirect effect)

## Genes
* ALOX5 (106989649): polyunsaturated fatty acid 5-lipoxygenase [K00461; EC 1.13.11.34]
* BAD (106981699): Bcl-2-antagonist of cell death [K02158]
* BCL2 (106985187): apoptosis regulator Bcl-2 [K02161]
* CASP3 (106979326): caspase-3 isoform X3 [K02187; EC 3.4.22.56]
* NFKB1 (106984704): nuclear factor NF-kappa-B p105 subunit [K02580]
* NFKBIB (106988322): NF-kappa-B inhibitor beta [K02581]
* TNF (106983958): tumor necrosis factor superfamily, member 2 [K03156]
* TNFRSF1A (106965450): tumor necrosis factor receptor superfamily member 1A [K03158]
* CD40 (106968979): tumor necrosis factor receptor superfamily member 5 [K03160]
* CD40LG (106985488): CD40 ligand [K03161]
* TRAF6 (106976941): TNF receptor-associated factor 6 [K03175; EC 2.3.2.27]
* 106969436: LOW QUALITY PROTEIN: heat shock cognate 71 kDa protein-like [K03283]
* HSPA8 (106976665): heat shock cognate 71 kDa protein [K03283]
* 106977935: LOW QUALITY PROTEIN: heat shock cognate 71 kDa protein-like [K03283]
* 106983502: heat shock 70 kDa protein 1 [K03283]
* 106983975: heat shock 70 kDa protein 1-like [K03283]
* 128315663: heat shock 70 kDa protein 1 [K03283]
* CCR5 (106969043): C-C chemokine receptor type 5 [K04180]
* MAPK3 (106969232): mitogen-activated protein kinase 3 isoform X2 [K04371; EC 2.7.11.24]
* MAPK1 (106990008): mitogen-activated protein kinase 1 [K04371; EC 2.7.11.24]
* CASP8 (106987995): caspase-8 [K04398; EC 3.4.22.61]
* CASP9 (106975594): caspase-9 isoform X1 [K04399; EC 3.4.22.62]
* TAB1 (106981055): TAK1-binding protein 1 [K04403]
* TAB2 (106987183): TAK1-binding protein 2 [K04404]
* MAP3K7 (106983077): mitogen-activated protein kinase kinase kinase 7 isoform X1 [K04427; EC 2.7.11.25]
* MAP2K3 (106981449): dual specificity mitogen-activated protein kinase kinase 3 [K04432; EC 2.7.12.2]
* MAP2K6 (106988444): dual specificity mitogen-activated protein kinase kinase 6 isoform X1 [K04433; EC 2.7.12.2]
* MAPK9 (106969894): mitogen-activated protein kinase 9 isoform X1 [K04440; EC 2.7.11.24]
* MAPK10 (106970668): mitogen-activated protein kinase 10 isoform X3 [K04440; EC 2.7.11.24]
* MAPK8 (106989581): mitogen-activated protein kinase 8 isoform X1 [K04440; EC 2.7.11.24]
* MAPK14 (106972759): mitogen-activated protein kinase 14 isoform X1 [K04441; EC 2.7.11.24]
* MAPK13 (106972806): mitogen-activated protein kinase 13 isoform X1 [K04441; EC 2.7.11.24]
* MAPK12 (106987636): mitogen-activated protein kinase 12 isoform X1 [K04441; EC 2.7.11.24]
* MAPK11 (106987637): mitogen-activated protein kinase 11 isoform X1 [K04441; EC 2.7.11.24]
* JAK2 (106968145): tyrosine-protein kinase JAK2 isoform X1 [K04447; EC 2.7.10.2]
* AKT3 (106975558): RAC-gamma serine/threonine-protein kinase isoform X2 [K04456; EC 2.7.11.1]
* AKT2 (106979622): RAC-beta serine/threonine-protein kinase isoform X1 [K04456; EC 2.7.11.1]
* AKT1 (106985046): RAC-alpha serine/threonine-protein kinase [K04456; EC 2.7.11.1]
* CHUK (106966935): inhibitor of nuclear factor kappa-B kinase subunit alpha isoform X1 [K04467; EC 2.7.11.10]
* GNAO1 (106973284): guanine nucleotide-binding protein G(o) subunit alpha isoform X2 [K04534]
* BCL2L1 (106986010): Bcl-2-like 1 (apoptosis regulator Bcl-X) [K04570]
* GNAI3 (106977809): guanine nucleotide-binding protein G(i) subunit alpha-3 [K04630]
* GNAI1 (106982494): guanine nucleotide-binding protein G(i) subunit alpha-1 [K04630]
* IFNG (106966359): interferon gamma [K04687]
* STAT3 (106972608): signal transducer and activator of transcription 3 isoform X1 [K04692]
* SOCS1 (113594856): suppressor of cytokine signaling 1 [K04694]
* XIAP (106972832): E3 ubiquitin-protein ligase XIAP [K04725; EC 2.3.2.27]
* MYD88 (106966692): myeloid differentiation primary response protein MyD88 [K04729]
* IRAK1 (113597389): interleukin-1 receptor-associated kinase 1 isoform X1 [K04730; EC 2.7.11.1]
* IRAK4 (106978292): interleukin-1 receptor-associated kinase 4 isoform X1 [K04733; EC 2.7.11.1]
* NFKBIA (106965509): NF-kappa-B inhibitor alpha [K04734]
* RELA (106971136): transcription factor p65 [K04735]
* IFNGR1 (106985768): interferon gamma receptor 1 [K05132]
* IFNGR2 (106966456): interferon gamma receptor 2 [K05133]
* IL10RA (106966240): interleukin-10 receptor subunit alpha isoform X1 [K05134]
* IL10RB (106966461): interleukin-10 receptor subunit beta isoform X1 [K05135]
* LY96 (106968368): lymphocyte antigen 96 [K05400]
* IL12A (106969467): interleukin 12A [K05406]
* IL12B (106967679): interleukin 12B [K05425]
* IL10 (106981772): interleukin-10 [K05443]
* LAMC1 (106966784): laminin, gamma 1 [K05635]
* LAMB1 (106980652): laminin, beta 1 [K05636]
* LAMA2 (106975487): laminin, alpha 1/2 [K05637]
* LAMA1 (106984540): laminin, alpha 1/2 [K05637]
* ITGB1 (106967340): integrin beta-1 isoform X1 [K05719]
* LAMA5 (106969907): laminin subunit alpha-5 [K06240]
* LAMA3 (106978465): laminin subunit alpha-3 isoform X3 [K06240]
* LAMA4 (106968914): laminin, alpha 4 [K06241]
* LAMB2 (106979235): laminin, beta 2 [K06243]
* LAMB3 (106981781): laminin, beta 3 [K06244]
* LAMB4 (106980651): laminin, beta 4 [K06245]
* LAMC2 (106975912): laminin, gamma 2 [K06246]
* LAMC3 (106985338): laminin, gamma 3 [K06247]
* PDPK1 (106978772): 3-phosphoinositide-dependent protein kinase 1 isoform X5 [K06276; EC 2.7.11.1]
* ITGA6 (106987915): integrin alpha-6 isoform X1 [K06485]
* 106976069: HLA class II histocompatibility antigen, DP alpha 1 chain [K06752]
* 106976089: HLA class II histocompatibility antigen, DP beta 1 chain [K06752]
* 106976119: HLA class II histocompatibility antigen, DO alpha chain [K06752]
* 106976121: HLA class II histocompatibility antigen, DM alpha chain [K06752]
* 106976122: HLA class II histocompatibility antigen, DM beta chain isoform X1 [K06752]
* 106976130: HLA class II histocompatibility antigen, DO beta chain-like isoform X3 [K06752]
* 106976131: DLA class II histocompatibility antigen, DR-1 beta chain [K06752]
* 106988373: DLA class II histocompatibility antigen, DR-1 beta chain [K06752]
* 106988545: DLA class II histocompatibility antigen, DR-1 beta chain [K06752]
* 106989224: HLA class II histocompatibility antigen, DR alpha chain [K06752]
* 113598914: HLA class II histocompatibility antigen, DR alpha chain-like [K06752]
* 113598915: HLA class II histocompatibility antigen, DR alpha chain-like [K06752]
* IKBKB (106990012): inhibitor of nuclear factor kappa-B kinase subunit beta isoform X1 [K07209; EC 2.7.11.10]
* IKBKG (106988817): inhibitor of nuclear factor kappa-B kinase subunit gamma [K07210]
* CIITA (106989314): MHC class II transactivator isoform X1 [K08060; EC 2.7.11.1]
* 106973875: cytochrome c [K08738]
* 106982840: cytochrome c [K08738]
* 106986613: cytochrome c [K08738]
* 128316364: cytochrome c [K08738]
* PPIF (106969697): peptidyl-prolyl cis-trans isomerase F, mitochondrial isoform X1 [K09565; EC 5.2.1.8]
* TLR2 (106982476): toll-like receptor 2 [K10159]
* TLR4 (106977278): toll-like receptor 4 isoform X1 [K10160]
* JAK1 (106983739): tyrosine-protein kinase JAK1 [K11217; EC 2.7.10.2]
* TYK2 (106980310): non-receptor tyrosine-protein kinase TYK2 [K11219; EC 2.7.10.2]
* STAT1 (106979712): signal transducer and activator of transcription 1 [K11220]
* LDLR (106983922): low-density lipoprotein receptor [K12473]
* NOS2 (106984382): nitric oxide synthase, inducible isoform X1 [K13241; EC 1.14.13.39]
* TGFB1 (106987682): transforming growth factor beta-1 [K13375]
* TGFB2 (106979500): transforming growth factor beta-2 [K13376]
* TGFB3 (106974351): transforming growth factor beta-3 [K13377]
* 106969993: immunity-related GTPase family M protein [K14139; EC 3.6.5.-]
* 106976507: baculoviral IAP repeat-containing protein 3-like [K16060]
* BIRC2 (106976508): baculoviral IAP repeat-containing protein 2 [K16060]
* BIRC7 (106973711): baculoviral IAP repeat-containing protein 7 [K16061]
* PIK3CG (106987833): phosphatidylinositol 4,5-bisphosphate 3-kinase catalytic subunit gamma isoform isoform X1 [K21289; EC 2.7.1.153]
* PIK3R6 (106972459): phosphoinositide 3-kinase regulatory subunit 6 isoform X1 [K21290]
* PIK3R5 (106972460): phosphoinositide 3-kinase regulatory subunit 5 isoform X1 [K21290]
